Organism: Streptomyces uncialis. Proteins placed by automatic annotation (unreviewed entries).

Sub-pathway: NH(3) and pyruvate from L-alanine
Step 1 of 1: alanine dehydrogenase (EC 1.4.1.1). Genes: AB852_24340 (A0A1Q4V4H0)
  L-alanine + NAD(+) + H2O = pyruvate + NH4(+) + NADH + H(+) [RHEA:18405]

Pathway: L-alanine degradation via dehydrogenase pathway (amino-acid degradation) in Streptomyces uncialis.
